Steroid biosynthesis in Clarias batrachus

Class: Lipid metabolism. Proteins placed by automatic annotation (unreviewed entries).

Other members. Genes: A0A140GMG7, CYP17 (A0A2R4U2G1)
